A KEGG organism pathway
Organism: Pseudomonas muyukensis (Prokaryotes > Bacteria > other Gammaproteobacteria > Pseudomonas)
Derived from the reference map by orthology, which does not show that the pathway is active here.

## Reactions
* L-Methionine => S-Adenosyl-L-methionine. Orthophosphate + Diphosphate + S-Adenosyl-L-methionine <=> ATP + L-Methionine + H2O (R00177, EC 2.5.1.6). Catalysed by S-adenosylmethionine synthetase: metK (KSS95_05190).
* cis-beta-D-Glucosyl-2-hydroxycinnamate => cis-2-Hydroxycinnamate. cis-beta-D-Glucosyl-2-hydroxycinnamate + H2O <=> cis-2-Hydroxycinnamate + D-Glucose (R04998, EC 3.2.1.21). Catalysed by beta-glucosidase: bglX (KSS95_08265).
* 3-Dehydroshikimate => 3,5-Dehydroshikimate. 3-Dehydroshikimate + NADP+ <=> 3,5-Dehydroshikimate + NADPH + H+ (R12885, EC 1.1.1.25). Catalysed by shikimate dehydrogenase: aroE (KSS95_02970).

Name of this pathway: Biosynthesis of various plant secondary metabolites - Pseudomonas muyukensis
KEGG pathway pmuy00999
Class: Metabolism > Biosynthesis of other secondary metabolites
